Organism: Daucus carota
Source: PlantRegMap
Method: promoter scan with the factor's binding motif, no further support

Genes with the motif in their promoter (435):
DCAR_000246, DCAR_000325, DCAR_000630, DCAR_000782, DCAR_000865, DCAR_000890, DCAR_000940, DCAR_000946, DCAR_000963, DCAR_001021, DCAR_001033, DCAR_001052, DCAR_001101, DCAR_001194, DCAR_001195, DCAR_001237, DCAR_001283, DCAR_001336, DCAR_001785, DCAR_001786, DCAR_001959, DCAR_002050, DCAR_002163, DCAR_002165, DCAR_002319,
DCAR_002423, DCAR_002460, DCAR_002489, DCAR_002645, DCAR_002730, DCAR_002792, DCAR_002803, DCAR_002819, DCAR_002841, DCAR_002985, DCAR_002999, DCAR_003112, DCAR_003139, DCAR_003140, DCAR_003225, DCAR_003429, DCAR_003515, DCAR_003690, DCAR_003945, DCAR_004230, DCAR_004492, DCAR_004555, DCAR_004567, DCAR_004587, DCAR_004626,
DCAR_004731, DCAR_004752, DCAR_004830, DCAR_005051, DCAR_005189, DCAR_005212, DCAR_005217, DCAR_005366, DCAR_005552, DCAR_005562, DCAR_005686, DCAR_005738, DCAR_005830, DCAR_005869, DCAR_005945, DCAR_005973, DCAR_006113, DCAR_006233, DCAR_006374, DCAR_006438, DCAR_006453, DCAR_006761, DCAR_006783, DCAR_006846, DCAR_006899,
DCAR_006901, DCAR_007072, DCAR_007249, DCAR_007322, DCAR_007326, DCAR_007418, DCAR_007435, DCAR_007557, DCAR_007789, DCAR_007860, DCAR_007861, DCAR_007928, DCAR_007945, DCAR_008023, DCAR_008246, DCAR_008247, DCAR_008251, DCAR_008270, DCAR_008300, DCAR_008341, DCAR_008512, DCAR_008548, DCAR_008821, DCAR_008826, DCAR_008875,
DCAR_008904, DCAR_009001, DCAR_009066, DCAR_009073, DCAR_009115, DCAR_009122, DCAR_009153, DCAR_009369, DCAR_009507, DCAR_009526, DCAR_009704, DCAR_009717, DCAR_009735, DCAR_009748, DCAR_009816, DCAR_009834, DCAR_009836, DCAR_009891, DCAR_009983, DCAR_010016, DCAR_010024, DCAR_010084, DCAR_010101, DCAR_010207, DCAR_010272,
DCAR_010379, DCAR_010414, DCAR_010430, DCAR_010473, DCAR_010497, DCAR_010534, DCAR_010669, DCAR_010772, DCAR_010798, DCAR_010895, DCAR_010958, DCAR_010971, DCAR_011313, DCAR_011325, DCAR_011328, DCAR_011437, DCAR_011456, DCAR_011494, DCAR_011602, DCAR_011736, DCAR_011738, DCAR_011769, DCAR_011780, DCAR_011785, DCAR_011806,
DCAR_012054, DCAR_012057, DCAR_012098, DCAR_012276, DCAR_012492, DCAR_012629, DCAR_012717, DCAR_012774, DCAR_012788, DCAR_012851, DCAR_012858, DCAR_012948, DCAR_013003, DCAR_013030, DCAR_013173, DCAR_013297, DCAR_013410, DCAR_013426, DCAR_013487, DCAR_013526, DCAR_013564, DCAR_013610, DCAR_013619, DCAR_014109, DCAR_014124,
DCAR_014149, DCAR_014203, DCAR_014278, DCAR_014564, DCAR_014586, DCAR_014589, DCAR_014633, DCAR_014835, DCAR_015046, DCAR_015048, DCAR_015607, DCAR_015650, DCAR_015826, DCAR_016022, DCAR_016062, DCAR_016078, DCAR_016144, DCAR_016330, DCAR_016451, DCAR_016466, DCAR_016722, DCAR_016725, DCAR_016730, DCAR_016797, DCAR_016816,
DCAR_016963, DCAR_017003, DCAR_017111, DCAR_017160, DCAR_017268, DCAR_017384, DCAR_017427, DCAR_017471, DCAR_017481, DCAR_017523, DCAR_017529, DCAR_017582, DCAR_017618, DCAR_017701, DCAR_017720, DCAR_017844, DCAR_017909, DCAR_017921, DCAR_017979, DCAR_018213, DCAR_018242, DCAR_018302, DCAR_018363, DCAR_018410, DCAR_018428,
DCAR_018446, DCAR_018488, DCAR_018493, DCAR_018525, DCAR_018775, DCAR_018832, DCAR_018835, DCAR_018884, DCAR_018952, DCAR_018978, DCAR_019017, DCAR_019019, DCAR_019040, DCAR_019042, DCAR_019170, DCAR_019231, DCAR_019283, DCAR_019361, DCAR_019363, DCAR_019553, DCAR_019558, DCAR_019639, DCAR_019713, DCAR_019740, DCAR_019795,
DCAR_019796, DCAR_019925, DCAR_020093, DCAR_020142, DCAR_020331, DCAR_020335, DCAR_020490, DCAR_020497, DCAR_020588, DCAR_020645, DCAR_020650, DCAR_020657, DCAR_020669, DCAR_020697, DCAR_020724, DCAR_020726, DCAR_020767, DCAR_020880, DCAR_020883, DCAR_020949, DCAR_021056, DCAR_021059, DCAR_021122, DCAR_021138, DCAR_021162,
DCAR_021201, DCAR_021231, DCAR_021254, DCAR_021396, DCAR_021434, DCAR_021455, DCAR_021465, DCAR_021468, DCAR_021515, DCAR_021578, DCAR_021655, DCAR_021656, DCAR_021725, DCAR_021861, DCAR_022015, DCAR_022154, DCAR_022164, DCAR_022229, DCAR_022244, DCAR_022340, DCAR_022366, DCAR_022422, DCAR_022474, DCAR_022682, DCAR_022707,
DCAR_022749, DCAR_022878, DCAR_023020, DCAR_023179, DCAR_023377, DCAR_023606, DCAR_023725, DCAR_023910, DCAR_023974, DCAR_024047, DCAR_024053, DCAR_024077, DCAR_024097, DCAR_024419, DCAR_024480, DCAR_024568, DCAR_024602, DCAR_024749, DCAR_024804, DCAR_024844, DCAR_024878, DCAR_024908, DCAR_024929, DCAR_024991, DCAR_025018,
DCAR_025090, DCAR_025091, DCAR_025108, DCAR_025132, DCAR_025133, DCAR_025165, DCAR_025259, DCAR_025288, DCAR_025307, DCAR_025361, DCAR_025363, DCAR_025432, DCAR_025452, DCAR_025462, DCAR_025495, DCAR_025540, DCAR_025676, DCAR_025773, DCAR_025840, DCAR_025873, DCAR_025881, DCAR_025920, DCAR_025944, DCAR_026354, DCAR_026395,
DCAR_026407, DCAR_026432, DCAR_026523, DCAR_026594, DCAR_026725, DCAR_026783, DCAR_026792, DCAR_026894, DCAR_026962, DCAR_026999, DCAR_027000, DCAR_027162, DCAR_027189, DCAR_027213, DCAR_027218, DCAR_027282, DCAR_027303, DCAR_027341, DCAR_027359, DCAR_027391, DCAR_027415, DCAR_027472, DCAR_027596, DCAR_027679, DCAR_027890,
DCAR_028074, DCAR_028132, DCAR_028171, DCAR_028201, DCAR_028292, DCAR_028394, DCAR_028398, DCAR_028414, DCAR_028426, DCAR_028555, DCAR_028571, DCAR_028645, DCAR_028781, DCAR_028785, DCAR_028812, DCAR_028844, DCAR_028915, DCAR_028961, DCAR_029004, DCAR_029041, DCAR_029211, DCAR_029344, DCAR_029400, DCAR_029426, DCAR_029489,
DCAR_029650, DCAR_029669, DCAR_029722, DCAR_029723, DCAR_029750, DCAR_029766, DCAR_029894, DCAR_029927, DCAR_030149, DCAR_030477, DCAR_030490, DCAR_030524, DCAR_030624, DCAR_030640, DCAR_030830, DCAR_030956, DCAR_031008, DCAR_031137, DCAR_031273, DCAR_031384, DCAR_031429, DCAR_031493, DCAR_031494, DCAR_031519, DCAR_031541,
DCAR_031583, DCAR_031728, DCAR_032037, DCAR_032091, DCAR_032175, DCAR_032300, DCAR_032362, DCAR_032450, DCAR_032453, DCAR_032551

Regulon: DCAR_017224 targets
